Organism: Idiomarina fontislapidosi. Proteins placed by automatic annotation (unreviewed entries).

Sub-pathway: lipid IV(A) from (3R)-3-hydroxytetradecanoyl-[acyl-carrier-protein] and UDP-N-acetyl-alpha-D-glucosamine
Step 1 of 6: acyl-[acyl-carrier-protein]--UDP-N-acetylglucosamine O-acyltransferase (EC 2.3.1.129). Genes: lpxA (CWE25_01780, A0A432YBP4)
  a (3R)-hydroxyacyl-[ACP] + UDP-N-acetyl-alpha-D-glucosamine = a UDP-3-O-[(3R)-3-hydroxyacyl]-N-acetyl-alpha-D-glucosamine + holo-[ACP] [RHEA:67812]
Step 2 of 6: UDP-3-O-acyl-N-acetylglucosamine deacetylase (EC 3.5.1.108). Genes: lpxC (CWE25_06975, A0A432Y2E3)
  a UDP-3-O-[(3R)-3-hydroxyacyl]-N-acetyl-alpha-D-glucosamine + H2O = a UDP-3-O-[(3R)-3-hydroxyacyl]-alpha-D-glucosamine + acetate [RHEA:67816]
Step 4 of 6: UDP-2,3-diacylglucosamine diphosphatase (EC 3.6.1.54). Genes: lpxH (CWE25_00660, A0A432YAY0)
  UDP-2-N,3-O-bis[(3R)-3-hydroxytetradecanoyl]-alpha-D-glucosamine + H2O = 2-N,3-O-bis[(3R)-3-hydroxytetradecanoyl]-alpha-D-glucosaminyl 1-phosphate + UMP + 2 H(+) [RHEA:25213]
Step 6 of 6: tetraacyldisaccharide 4'-kinase (EC 2.7.1.130). Genes: lpxK (CWE25_03160, A0A432Y9E1)
  a lipid A disaccharide + ATP = a lipid IVA + ADP + H(+) [RHEA:67840]

Pathway: lipid IV(A) biosynthesis (glycolipid biosynthesis) in Idiomarina fontislapidosi.
